Organism: Salvia bowleyana
Source: MapMan bin assignment (PLAZA 5.0)

Genes assigned to this bin (2):
- SalBow2G0844
- SalBow2G2347

MapMan bin: Chromatin organisation > DNA methylation > RNA-directed DNA methylation (RdDM) pathway > DNA methylation accessory complex (DDR) > component RDM1
Identifier: 12.5.1.14.3
Parent bin: Chromatin organisation > DNA methylation > RNA-directed DNA methylation (RdDM) pathway > DNA methylation accessory complex (DDR)
